EMBL GEMs Mucilaginibacter paludis DSM 18603: Cell Envelope Biosynthesis
Organism: Mucilaginibacter paludis DSM 18603
109 reactions and 44 genes.
The model file names no subsystems; reactions are grouped by the subsystem or pathway that their identifiers have in BiGG, VMH, KEGG or MetaCyc, so a group may be only a fragment of its pathway.

- Acetoacetyl-ACP + H+ + NADPH <=> (3R)-3-Hydroxyacyl-[acyl-carrier protein] + NADP+ in the cytosol. 3-oxoacyl-[acyl-carrier-protein] reductase (n-C4:0) (EC 1.1.1.100), encoded by WP_008509154.1 or WP_008512879.1.
- (3R)-3-Hydroxyacyl-[acyl-carrier protein] => But-2-enoyl-[acyl-carrier protein] + H2O in the cytosol. 3-hydroxyacyl-[acyl-carrier-protein] dehydratase (n-C4:0) (EC 4.2.1.58), encoded by WP_008512849.1.
- But-2-enoyl-[acyl-carrier protein] + H+ + NADH => Butyryl-ACP (n-C4:0ACP) + NAD+ in the cytosol. Enoyl-[acyl-carrier-protein] reductase (NADH) (n-C4:0) (EC 2.3.1.-), encoded by WP_008508657.1.
- Butyryl-ACP (n-C4:0ACP) + H+ + Malonyl-[acyl-carrier protein] => 3-Oxohexanoyl-[acyl-carrier protein] + Acyl carrier protein + CO2 in the cytosol. 3-oxoacyl-[acyl-carrier-protein] synthase (n-C6:0) (EC 2.3.1.86), encoded by WP_008507002.1 or WP_008508384.1 or WP_008512848.1 or WP_008512854.1 or WP_008512866.1.
- 3-Oxohexanoyl-[acyl-carrier protein] + H+ + NADPH <=> (R)-3-Hydroxyhexanoyl-[acyl-carrier protein] + NADP+ in the cytosol. 3-oxoacyl-[acyl-carrier-protein] reductase (n-C6:0) (EC 2.3.1.86), encoded by WP_008509154.1 or WP_008512879.1.
- (R)-3-Hydroxyhexanoyl-[acyl-carrier protein] => H2O + Trans-Hex-2-enoyl-[acyl-carrier protein] in the cytosol. 3-hydroxyacyl-[acyl-carrier-protein] dehydratase (n-C6:0) (EC 4.2.1.59), encoded by WP_008512849.1.
- H+ + NADH + Trans-Hex-2-enoyl-[acyl-carrier protein] => Hexanoyl-ACP (n-C6:0ACP) + NAD+ in the cytosol. Enoyl-[acyl-carrier-protein] reductase (NADH) (n-C6:0) (EC 2.3.1.-), encoded by WP_008508657.1.
- H+ + Hexanoyl-ACP (n-C6:0ACP) + Malonyl-[acyl-carrier protein] => 3-Oxooctanoyl-[acyl-carrier protein] + Acyl carrier protein + CO2 in the cytosol. 3-oxoacyl-[acyl-carrier-protein] synthase (n-C8:0) (EC 2.3.1.86), encoded by WP_008507002.1 or WP_008508384.1 or WP_008512848.1 or WP_008512854.1 or WP_008512866.1.
- 3-Oxooctanoyl-[acyl-carrier protein] + H+ + NADPH <=> (R)-3-Hydroxyoctanoyl-[acyl-carrier protein] + NADP+ in the cytosol. 3-oxoacyl-[acyl-carrier-protein] reductase (n-C8:0) (EC 2.3.1.86), encoded by WP_008509154.1 or WP_008512879.1.
- (R)-3-Hydroxyoctanoyl-[acyl-carrier protein] => H2O + Trans-Oct-2-enoyl-[acyl-carrier protein] in the cytosol. 3-hydroxyacyl-[acyl-carrier-protein] dehydratase (n-C8:0) (EC 4.2.1.59), encoded by WP_008512849.1.
- H+ + NADH + Trans-Oct-2-enoyl-[acyl-carrier protein] => NAD+ + Octanoyl-ACP (n-C8:0ACP) in the cytosol. Enoyl-[acyl-carrier-protein] reductase (NADH) (n-C8:0) (EC 2.3.1.-), encoded by WP_008508657.1.
- H+ + Malonyl-[acyl-carrier protein] + Octanoyl-ACP (n-C8:0ACP) => 3-Oxodecanoyl-[acyl-carrier protein] + Acyl carrier protein + CO2 in the cytosol. 3-oxoacyl-[acyl-carrier-protein] synthase (n-C10:0) (EC 2.3.1.86), encoded by WP_008507002.1 or WP_008508384.1 or WP_008512848.1 or WP_008512854.1 or WP_008512866.1.
- 3-Oxodecanoyl-[acyl-carrier protein] + H+ + NADPH <=> (R)-3-Hydroxydecanoyl-[acyl-carrier protein] + NADP+ in the cytosol. 3-oxoacyl-[acyl-carrier-protein] reductase (n-C10:0) (EC 2.3.1.86), encoded by WP_008509154.1 or WP_008512879.1.
- (R)-3-Hydroxydecanoyl-[acyl-carrier protein] => H2O + Trans-Dec-2-enoyl-[acyl-carrier protein] in the cytosol. 3-hydroxyacyl-[acyl-carrier-protein] dehydratase (n-C10:0) (EC 4.2.1.59), encoded by WP_008512849.1.
- H+ + NADH + Trans-Dec-2-enoyl-[acyl-carrier protein] => Decanoyl-ACP (n-C10:0ACP) + NAD+ in the cytosol. Enoyl-[acyl-carrier-protein] reductase (NADH) (n-C10:0) (EC 2.3.1.-), encoded by WP_008508657.1.
- Decanoyl-ACP (n-C10:0ACP) + H+ + Malonyl-[acyl-carrier protein] => 3-Oxododecanoyl-[acyl-carrier protein] + Acyl carrier protein + CO2 in the cytosol. 3-oxoacyl-[acyl-carrier-protein] synthase (n-C12:0) (EC 2.3.1.86), encoded by WP_008507002.1 or WP_008508384.1 or WP_008512848.1 or WP_008512854.1 or WP_008512866.1.
- 3-Oxododecanoyl-[acyl-carrier protein] + H+ + NADPH <=> (R)-3-Hydroxydodecanoyl-[acyl-carrier protein] + NADP+ in the cytosol. 3-oxoacyl-[acyl-carrier-protein] reductase (n-C12:0) (EC 2.3.1.86), encoded by WP_008509154.1 or WP_008512879.1.
- (R)-3-Hydroxydodecanoyl-[acyl-carrier protein] => H2O + Trans-Dodec-2-enoyl-[acyl-carrier protein] in the cytosol. 3-hydroxyacyl-[acyl-carrier-protein] dehydratase (n-C12:0) (EC 4.2.1.59), encoded by WP_008512849.1.
- H+ + NADH + Trans-Dodec-2-enoyl-[acyl-carrier protein] => Dodecanoyl-ACP (n-C12:0ACP) + NAD+ in the cytosol. Enoyl-[acyl-carrier-protein] reductase (NADH) (n-C12:0) (EC 2.3.1.-), encoded by WP_008508657.1.
- Dodecanoyl-ACP (n-C12:0ACP) + H+ + Malonyl-[acyl-carrier protein] => 3-Oxotetradecanoyl-[acyl-carrier protein] + Acyl carrier protein + CO2 in the cytosol. 3-oxoacyl-[acyl-carrier-protein] synthase (n-C14:0) (EC 2.3.1.86), encoded by WP_008507002.1 or WP_008508384.1 or WP_008512848.1 or WP_008512854.1 or WP_008512866.1.
- 3-Oxotetradecanoyl-[acyl-carrier protein] + H+ + NADPH <=> (R)-3-Hydroxytetradecanoyl-[acyl-carrier protein] + NADP+ in the cytosol. 3-oxoacyl-[acyl-carrier-protein] reductase (n-C14:0) (EC 2.3.1.86), encoded by WP_008509154.1 or WP_008512879.1.
- (R)-3-Hydroxytetradecanoyl-[acyl-carrier protein] => H2O + Trans-Tetradec-2-enoyl-[acyl-carrier protein] in the cytosol. 3-hydroxyacyl-[acyl-carrier-protein] dehydratase (n-C14:0) (EC 4.2.1.59), encoded by WP_008512849.1.
- H+ + NADH + Trans-Tetradec-2-enoyl-[acyl-carrier protein] => Myristoyl-ACP (n-C14:0ACP) + NAD+ in the cytosol. Enoyl-[acyl-carrier-protein] reductase (NADH) (n-C14:0) (EC 2.3.1.-), encoded by WP_008508657.1.
- H+ + Malonyl-[acyl-carrier protein] + Myristoyl-ACP (n-C14:0ACP) => 3-Oxohexadecanoyl-[acyl-carrier protein] + Acyl carrier protein + CO2 in the cytosol. 3-oxoacyl-[acyl-carrier-protein] synthase (n-C16:0) (EC 2.3.1.86), encoded by WP_008507002.1 or WP_008508384.1 or WP_008512848.1 or WP_008512854.1 or WP_008512866.1.
- 3-Oxohexadecanoyl-[acyl-carrier protein] + H+ + NADPH <=> R-3-hydroxypalmitoyl-[acyl-carrier protein] + NADP+ in the cytosol. 3-oxoacyl-[acyl-carrier-protein] reductase (n-C16:0) (EC 2.3.1.86), encoded by WP_008509154.1 or WP_008512879.1.
- R-3-hydroxypalmitoyl-[acyl-carrier protein] => H2O + Trans-Hexadec-2-enoyl-[acyl-carrier protein] in the cytosol. 3-hydroxyacyl-[acyl-carrier-protein] dehydratase (n-C16:0) (EC 4.2.1.59), encoded by WP_008512849.1.
- H+ + NADH + Trans-Hexadec-2-enoyl-[acyl-carrier protein] => NAD+ + Palmitoyl-ACP (n-C16:0ACP) in the cytosol. Enoyl-[acyl-carrier-protein] reductase (NADH) (n-C16:0) (EC 1.3.1.9), encoded by WP_008508657.1.
- H+ + Malonyl-[acyl-carrier protein] + Palmitoyl-ACP (n-C16:0ACP) => 3-Oxooctadecanoyl-[acyl-carrier protein] + Acyl carrier protein + CO2 in the cytosol. 3-oxoacyl-[acyl-carrier-protein] synthase (n-C18:0) (EC 2.3.1.41), encoded by WP_008507002.1 or WP_008508384.1 or WP_008512848.1 or WP_008512854.1 or WP_008512866.1.
- 3-Oxooctadecanoyl-[acyl-carrier protein] + H+ + NADPH <=> (R)-3-Hydroxyoctadecanoyl-[acyl-carrier protein] + NADP+ in the cytosol. 3-oxoacyl-[acyl-carrier-protein] reductase (n-C18:0) (EC 1.1.1.100), encoded by WP_008509154.1 or WP_008512879.1.
- (R)-3-Hydroxyoctadecanoyl-[acyl-carrier protein] => H2O + Trans-octadec-2-enoyl-[acyl-carrier protein] in the cytosol. 3-hydroxyacyl-[acyl-carrier-protein] dehydratase (n-C18:0) (EC 4.2.1.61), encoded by WP_008512849.1.
- H+ + NADH + Trans-octadec-2-enoyl-[acyl-carrier protein] => NAD+ + Octadecanoyl-ACP (n-C18:0ACP) in the cytosol. Enoyl-[acyl-carrier-protein] reductase (NADH) (n-C18:0) (EC 1.3.1.9), encoded by WP_008508657.1.
- H+ + NADPH + Trans-octadec-2-enoyl-[acyl-carrier protein] => NADP+ + Octadecanoyl-ACP (n-C18:0ACP) in the cytosol. Enoyl-[acyl-carrier-protein] reductase (NADPH) (n-C18:0) (EC 1.3.1.10), encoded by WP_008508657.1.
- Acyl carrier protein + ATP + Tetradecanoate (n-C14:0) => AMP + Myristoyl-ACP (n-C14:0ACP) + Diphosphate in the cytosol. Acyl-[acyl-carrier-protein] synthetase (n-C14:0) (EC 6.2.1.20), encoded by WP_008511889.1.
- Acyl carrier protein + ATP + Hexadecanoate (n-C16:0) => AMP + Palmitoyl-ACP (n-C16:0ACP) + Diphosphate in the cytosol. Acyl-[acyl-carrier-protein] synthetase  (n-C16:0) (EC 6.2.1.20), encoded by WP_008511889.1.
- Acyl carrier protein + ATP + Hexadecenoate (n-C16:1) => AMP + Cis-hexadec-9-enoyl-[acyl-carrier protein] (n-C16:1) + Diphosphate in the cytosol. Acyl-[acyl-carrier-protein] synthetase  (n-C16:1), encoded by WP_008511889.1.
- H+ + Cis-hexadec-9-enoyl-[acyl-carrier protein] (n-C16:1) + Malonyl-[acyl-carrier protein] => 3-oxo-cis-vacc-11-enoyl-[acyl-carrier protein] + Acyl carrier protein + CO2 in the cytosol. 3-oxoacyl-[acyl-carrier-protein] synthase (n-C18:1) (EC 2.3.1.179), encoded by WP_008507002.1 or WP_008508384.1 or WP_008512854.1 or WP_008512866.1.
- 3-oxo-cis-vacc-11-enoyl-[acyl-carrier protein] + H+ + NADPH => (R)-3-hydroxy-cis-vacc-11-enoyl-[acyl-carrier protein] + NADP+ in the cytosol. 3-oxoacyl-[acyl-carrier-protein] reductase (n-C18:1) (EC 1.1.1.100), encoded by WP_008509154.1 or WP_008512879.1.
- (R)-3-hydroxy-cis-vacc-11-enoyl-[acyl-carrier protein] => H2O + Trans-3-cis-11-vacceoyl-[acyl-carrier protein] in the cytosol. 3-hydroxyacyl-[acyl-carrier-protein] dehydratase (n-C18:1) (EC 4.2.1.61), encoded by WP_008512849.1.
- H+ + NADH + Trans-3-cis-11-vacceoyl-[acyl-carrier protein] => NAD+ + Cis-octadec-11-enoyl-[acyl-carrier protein] (n-C18:1) in the cytosol. Enoyl-[acyl-carrier-protein] reductase (NADH) (n-C18:1) (EC 1.3.1.9), encoded by WP_008508657.1.
- H+ + NADPH + Trans-3-cis-11-vacceoyl-[acyl-carrier protein] => NADP+ + Cis-octadec-11-enoyl-[acyl-carrier protein] (n-C18:1) in the cytosol. Enoyl-[acyl-carrier-protein] reductase (NADPH) (n-C18:1) (EC 1.3.1.10), encoded by WP_008508657.1.
- Acyl carrier protein + ATP + Dodecanoate (n-C12:0) => AMP + Dodecanoyl-ACP (n-C12:0ACP) + Diphosphate in the cytosol. Acyl-[acyl-carrier-protein] synthetase  (n-C12:0) (EC 6.2.1.), encoded by WP_008511889.1.
- Acyl carrier protein + ATP + Decanoate (n-C10:0) => AMP + Decanoyl-ACP (n-C10:0ACP) + Diphosphate in the cytosol. Acyl-[acyl-carrier-protein] synthetase  (n-C10:0) (EC 6.2.1.20), encoded by WP_008511889.1.
- Acyl carrier protein + ATP + Octanoate (n-C8:0) => AMP + Octanoyl-ACP (n-C8:0ACP) + Diphosphate in the cytosol. Acyl-[acyl-carrier-protein] synthetase  (n-C8:0) (EC 6.2.1.), encoded by WP_008511889.1.
- H+ + NADPH + Trans-Hexadec-2-enoyl-[acyl-carrier protein] => NADP+ + Palmitoyl-ACP (n-C16:0ACP) in the cytosol. Enoyl-[acyl-carrier-protein] reductase (NADPH) (n-C16:0) (EC 1.3.1.10), encoded by WP_008508657.1.
- H+ + NADPH + Trans-Tetradec-2-enoyl-[acyl-carrier protein] => Myristoyl-ACP (n-C14:0ACP) + NADP+ in the cytosol. Enoyl-[acyl-carrier-protein] reductase (NADPH) (n-C14:0) (EC 2.3.1.86), encoded by WP_008508657.1.
- H+ + NADPH + Trans-Dodec-2-enoyl-[acyl-carrier protein] => Dodecanoyl-ACP (n-C12:0ACP) + NADP+ in the cytosol. Enoyl-[acyl-carrier-protein] reductase (NADPH) (n-C12:0) (EC 2.3.1.86), encoded by WP_008508657.1.
- H+ + NADPH + Trans-Dec-2-enoyl-[acyl-carrier protein] => Decanoyl-ACP (n-C10:0ACP) + NADP+ in the cytosol. Enoyl-[acyl-carrier-protein] reductase (NADPH) (n-C10:0) (EC 2.3.1.86), encoded by WP_008508657.1.
- Trans-Dec-2-enoyl-[acyl-carrier protein] <=> Cis-dec-3-enoyl-[acyl-carrier protein] (n-C10:1) in the cytosol. Trans-2-decenoyl-ACP isomerase, encoded by WP_008512849.1.
- Cis-dec-3-enoyl-[acyl-carrier protein] (n-C10:1) + H+ + Malonyl-[acyl-carrier protein] => 3-oxo-cis-dodec-5-enoyl-[acyl-carrier protein] + Acyl carrier protein + CO2 in the cytosol. 3-oxoacyl-[acyl-carrier-protein] synthase (n-C12:1) (EC 2.3.1.41), encoded by WP_008507002.1 or WP_008508384.1 or WP_008512848.1 or WP_008512854.1 or WP_008512866.1.
- 3-oxo-cis-dodec-5-enoyl-[acyl-carrier protein] + H+ + NADPH => (R)-3-hydroxy-cis-dodec-5-enoyl-[acyl-carrier protein] + NADP+ in the cytosol. 3-oxoacyl-[acyl-carrier-protein] reductase (n-C12:1) (EC 1.1.1.100), encoded by WP_008509154.1 or WP_008512879.1.
- (R)-3-hydroxy-cis-dodec-5-enoyl-[acyl-carrier protein] => H2O + Trans-3-cis-5-dodecenoyl-[acyl-carrier protein] in the cytosol. 3-hydroxyacyl-[acyl-carrier-protein] dehydratase (n-C12:1) (EC 4.2.1.61), encoded by WP_008512849.1.
- H+ + NADH + Trans-3-cis-5-dodecenoyl-[acyl-carrier protein] => Cis-dodec-5-enoyl-[acyl-carrier protein] (n-C12:1) + NAD+ in the cytosol. Enoyl-[acyl-carrier-protein] reductase (NADH) (n-C12:1) (EC 1.3.1.9), encoded by WP_008508657.1.
- Cis-dodec-5-enoyl-[acyl-carrier protein] (n-C12:1) + H+ + Malonyl-[acyl-carrier protein] => 3-oxo-cis-myristol-7-eoyl-[acyl-carrier protein] + Acyl carrier protein + CO2 in the cytosol. 3-oxoacyl-[acyl-carrier-protein] synthase (n-C14:1) (EC 2.3.1.41), encoded by WP_008507002.1 or WP_008508384.1 or WP_008512848.1 or WP_008512854.1 or WP_008512866.1.
- 3-oxo-cis-myristol-7-eoyl-[acyl-carrier protein] + H+ + NADPH => (R)-3-hydroxy-cis-myristol-7-eoyl-[acyl-carrier protein] + NADP+ in the cytosol. 3-oxoacyl-[acyl-carrier-protein] reductase (n-C14:1) (EC 1.1.1.100), encoded by WP_008509154.1 or WP_008512879.1.
- (R)-3-hydroxy-cis-myristol-7-eoyl-[acyl-carrier protein] => H2O + Trans-3-cis-7-myristoleoyl-[acyl-carrier protein] in the cytosol. 3-hydroxyacyl-[acyl-carrier-protein] dehydratase (n-C14:1) (EC 4.2.1.61), encoded by WP_008512849.1.
- H+ + NADH + Trans-3-cis-7-myristoleoyl-[acyl-carrier protein] => NAD+ + Cis-tetradec-7-enoyl-[acyl-carrier protein] (n-C14:1) in the cytosol. Enoyl-[acyl-carrier-protein] reductase (NADH) (n-C14:1) (EC 1.3.1.9), encoded by WP_008508657.1.
- H+ + Malonyl-[acyl-carrier protein] + Cis-tetradec-7-enoyl-[acyl-carrier protein] (n-C14:1) => 3-oxo-cis-palm-9-eoyl-[acyl-carrier protein] + Acyl carrier protein + CO2 in the cytosol. 3-oxoacyl-[acyl-carrier-protein] synthase (n-C16:1) (EC 2.3.1.41), encoded by WP_008507002.1 or WP_008508384.1 or WP_008512848.1 or WP_008512854.1 or WP_008512866.1.
- 3-oxo-cis-palm-9-eoyl-[acyl-carrier protein] + H+ + NADPH => (R)-3-hydroxy-cis-palm-9-eoyl-[acyl-carrier protein] + NADP+ in the cytosol. 3-oxoacyl-[acyl-carrier-protein] reductase (n-C16:1) (EC 1.1.1.100), encoded by WP_008509154.1 or WP_008512879.1.
- (R)-3-hydroxy-cis-palm-9-eoyl-[acyl-carrier protein] => H2O + Trans-3-cis-9-palmitoleoyl-[acyl-carrier protein] in the cytosol. 3-hydroxyacyl-[acyl-carrier-protein] dehydratase (n-C16:1) (EC 4.2.1.61), encoded by WP_008512849.1.
- H+ + NADH + Trans-3-cis-9-palmitoleoyl-[acyl-carrier protein] => Cis-hexadec-9-enoyl-[acyl-carrier protein] (n-C16:1) + NAD+ in the cytosol. Enoyl-[acyl-carrier-protein] reductase (NADH) (n-C16:1) (EC 1.3.1.9), encoded by WP_008508657.1.
- H+ + NADPH + Trans-3-cis-9-palmitoleoyl-[acyl-carrier protein] => Cis-hexadec-9-enoyl-[acyl-carrier protein] (n-C16:1) + NADP+ in the cytosol. Enoyl-[acyl-carrier-protein] reductase (NADPH) (n-C16:1) (EC 1.3.1.10), encoded by WP_008508657.1.
- H+ + NADPH + Trans-3-cis-7-myristoleoyl-[acyl-carrier protein] => NADP+ + Cis-tetradec-7-enoyl-[acyl-carrier protein] (n-C14:1) in the cytosol. Enoyl-[acyl-carrier-protein] reductase (NADPH) (n-C14:1) (EC 1.3.1.10), encoded by WP_008508657.1.
- H+ + NADPH + Trans-3-cis-5-dodecenoyl-[acyl-carrier protein] => Cis-dodec-5-enoyl-[acyl-carrier protein] (n-C12:1) + NADP+ in the cytosol. Enoyl-[acyl-carrier-protein] reductase (NADPH) (n-C12:1) (EC 1.3.1.10), encoded by WP_008508657.1.
- H+ + NADPH + Trans-Oct-2-enoyl-[acyl-carrier protein] => NADP+ + Octanoyl-ACP (n-C8:0ACP) in the cytosol. Enoyl-[acyl-carrier-protein] reductase (NADPH) (n-C8:0) (EC 2.3.1.86), encoded by WP_008508657.1.
- H+ + NADPH + Trans-Hex-2-enoyl-[acyl-carrier protein] => Hexanoyl-ACP (n-C6:0ACP) + NADP+ in the cytosol. Enoyl-[acyl-carrier-protein] reductase (NADPH) (n-C6:0) (EC 2.3.1.86), encoded by WP_008508657.1.
- But-2-enoyl-[acyl-carrier protein] + H+ + NADPH => Butyryl-ACP (n-C4:0ACP) + NADP+ in the cytosol. Enoyl-[acyl-carrier-protein] reductase (NADPH) (n-C4:0) (EC 2.3.1.86), encoded by WP_008508657.1.
- 2 D-Alanine + ATP <=> ADP + D-Alanyl-D-alanine + H+ + Phosphate in the cytosol. D-alanine-D-alanine ligase (reversible) (EC 6.3.2.4), encoded by WP_008512912.1.
- D-Alanyl-D-alanine + ATP + UDP-N-acetylmuramoyl-L-alanyl-D-gamma-glutamyl-meso-2,6-diaminopimelate => ADP + H+ + Phosphate + UDP-N-acetylmuramoyl-L-alanyl-D-glutamyl-meso-2,6-diaminopimeloyl-D-alanyl-D-alanine in the cytosol. UDP-N-acetylmuramoyl-L-alanyl-D-glutamyl-meso-2,6-diaminopimeloyl-D-alanyl-D-alanine synthetase (EC 6.3.2.10), encoded by WP_008508152.1.
- Undecaprenyl phosphate + UDP-N-acetylmuramoyl-L-alanyl-D-glutamyl-meso-2,6-diaminopimeloyl-D-alanyl-D-alanine => Undecaprenyl-diphospho-N-acetylmuramoyl-L-alanyl-D-glutamyl-meso-2,6-diaminopimeloyl-D-alanyl-D-alanine + UMP in the cytosol. Phospho-N-acetylmuramoyl-pentapeptide-transferase (meso-2,6-diaminopimelate) (EC 2.7.8.13), encoded by WP_008505537.1.
- UDP-N-acetyl-D-glucosamine + Undecaprenyl-diphospho-N-acetylmuramoyl-L-alanyl-D-glutamyl-meso-2,6-diaminopimeloyl-D-alanyl-D-alanine => H+ + Undecaprenyl-diphospho-N-acetylmuramoyl-(N-acetylglucosamine)-L-ala-D-glu-meso-2,6-diaminopimeloyl-D-ala-D-ala + UDP in the cytosol. UDP-N-acetylglucosamine-N-acetylmuramyl-(pentapeptide)pyrophosphoryl-undecaprenol N-acetylglucosamine transferase (EC 2.4.1.227), encoded by WP_008505534.1.
- Ethanolamine => Acetaldehyde + Ammonium in the cytosol. Ethanolamine ammonia-lyase (EC 4.3.1.7), encoded by WP_008511390.1 and WP_008511392.1.
- Decanoyl-CoA (n-C10:0CoA) + H2O => CoA + Decanoate (n-C10:0) + H+ in the cytosol. Fatty-acid-CoA thioesterase (decanoate) (EC 3.1.2.2), no gene assigned.
- H2O + Octanoyl-CoA (n-C8:0CoA) => CoA + H+ + Octanoate (n-C8:0) in the cytosol. Fatty-acid-CoA thioesterase (octanoate), no gene assigned.
- ATP [cytosol] + CoA [cytosol] + Dodecanoate (n-C12:0) [periplasm] + H+ [periplasm] => AMP [cytosol] + Dodecanoyl-CoA (n-C12:0CoA) [cytosol] + H+ [cytosol] + Diphosphate [cytosol]. Fatty-acid-CoA ligase (dodecanoate transport via vectoral Co-A coupling), encoded by WP_008511889.1.
- ATP [cytosol] + CoA [cytosol] + H+ [periplasm] + Tetradecanoate (n-C14:0) [periplasm] => AMP [cytosol] + H+ [cytosol] + Diphosphate [cytosol] + Tetradecanoyl-CoA (n-C14:0CoA) [cytosol]. Fatty-acid-CoA ligase (tetradecanoate transport via vectoral Co-A coupling), encoded by WP_008511889.1.
- H2O + Tetradecanoyl-CoA (n-C14:0CoA) => CoA + H+ + Tetradecanoate (n-C14:0) in the cytosol. Fatty-acid-CoA thioesterase (tetradecanoate) (EC 3.1.2.2), encoded by WP_008509969.1.
- ATP [cytosol] + CoA [cytosol] + H+ [periplasm] + Tetradecenoate (n-C14:1) [periplasm] => AMP [cytosol] + H+ [cytosol] + Diphosphate [cytosol] + Tetradecenoyl-CoA (n-C14:1CoA) [cytosol]. Fatty-acid-CoA ligase (tetradecenoate transport via vectoral Co-A coupling), encoded by WP_008511889.1.
- ATP [cytosol] + CoA [cytosol] + H+ [periplasm] + Hexadecanoate (n-C16:0) [periplasm] => AMP [cytosol] + H+ [cytosol] + Palmitoyl-CoA (n-C16:0CoA) [cytosol] + Diphosphate [cytosol]. Fatty-acid-CoA ligase (hexadecanoate transport via vectoral Co-A coupling), encoded by WP_008511889.1.
- H2O + Palmitoyl-CoA (n-C16:0CoA) => CoA + H+ + Hexadecanoate (n-C16:0) in the cytosol. Fatty-acid-CoA thioesterase (hexadecanoate) (EC 3.1.2.22), encoded by WP_008509969.1.
- ATP [cytosol] + CoA [cytosol] + H+ [periplasm] + Hexadecenoate (n-C16:1) [periplasm] => AMP [cytosol] + H+ [cytosol] + Hexadecenoyl-CoA (n-C16:1CoA) [cytosol] + Diphosphate [cytosol]. Fatty-acid-CoA ligase (hexadecenoate transport via vectoral Co-A coupling), encoded by WP_008511889.1.
- H2O + Hexadecenoyl-CoA (n-C16:1CoA) => CoA + H+ + Hexadecenoate (n-C16:1) in the cytosol. Fatty-acid-CoA thioesterase (hexadecenoate), encoded by WP_008509969.1.
- ATP [cytosol] + CoA [cytosol] + H+ [periplasm] + Octadecanoate (n-C18:0) [periplasm] => AMP [cytosol] + H+ [cytosol] + Diphosphate [cytosol] + Stearoyl-CoA (n-C18:0CoA) [cytosol]. Fatty-acid-CoA ligase (octadecanoate transport via vectoral Co-A coupling), encoded by WP_008511889.1.
- ATP [cytosol] + CoA [cytosol] + H+ [periplasm] + Octadecenoate (n-C18:1) [periplasm] => AMP [cytosol] + H+ [cytosol] + Octadecenoyl-CoA (n-C18:1CoA) [cytosol] + Diphosphate [cytosol]. Fatty-acid-CoA ligase (octadecenoate transport via vectoral Co-A coupling), encoded by WP_008511889.1.
- ATP [cytosol] + CoA [cytosol] + H+ [periplasm] + Hexanoate (n-C6:0) [periplasm] => AMP [cytosol] + H+ [cytosol] + Hexanoyl-CoA (n-C6:0CoA) [cytosol] + Diphosphate [cytosol]. Fatty-acid-CoA ligase (hexanoate transport via vectoral Co-A coupling), encoded by WP_008511889.1.
- Acetyl-CoA + D-Glucosamine 1-phosphate => N-Acetyl-D-glucosamine 1-phosphate + CoA + H+ in the cytosol. Glucosamine-1-phosphate N-acetyltransferase (EC 2.3.1.157), encoded by WP_008510418.1.
- N-Acetyl-D-glucosamine 1-phosphate + H+ + UTP => Diphosphate + UDP-N-acetyl-D-glucosamine in the cytosol. UDP-N-acetylglucosamine diphosphorylase (EC 2.7.7.23), encoded by WP_008510418.1.
- UDP-N-acetyl-D-glucosamine + Undecaprenyl phosphate => UMP + Undecaprenyl diphospho N-acetyl-glucosamine in the cytosol. UDP-N-acetylglucosamine:undecaprenylphosphate N-acetylglucosamine -1-phosphate transferase, encoded by WP_008508297.1.
- Phosphoenolpyruvate + UDP-N-acetyl-D-glucosamine => Phosphate + UDP-N-acetyl-3-O-(1-carboxyvinyl)-D-glucosamine in the cytosol. UDP-N-acetylglucosamine 1-carboxyvinyltransferase (EC 2.5.1.7), encoded by WP_008510656.1.
- H+ + NADPH + UDP-N-acetyl-3-O-(1-carboxyvinyl)-D-glucosamine => NADP+ + UDP-N-acetylmuramate in the cytosol. UDP-N-acetylenolpyruvoylglucosamine reductase (EC 1.3.1.98), encoded by WP_008506743.1.
- L-Alanine + ATP + UDP-N-acetylmuramate => ADP + H+ + Phosphate + UDP-N-acetylmuramoyl-L-alanine in the cytosol. UDP-N-acetylmuramoyl-L-alanine synthetase (EC 6.3.2.8), encoded by WP_008505533.1.
- ATP + D-Glutamate + UDP-N-acetylmuramoyl-L-alanine => ADP + H+ + Phosphate + UDP-N-acetylmuramoyl-L-alanyl-D-glutamate in the cytosol. UDP-N-acetylmuramoyl-L-alanyl-D-glutamate synthetase (EC 6.3.2.9), encoded by WP_008505536.1.
- Meso-2,6-Diaminoheptanedioate + ATP + UDP-N-acetylmuramoyl-L-alanyl-D-glutamate => ADP + H+ + Phosphate + UDP-N-acetylmuramoyl-L-alanyl-D-gamma-glutamyl-meso-2,6-diaminopimelate in the cytosol. UDP-N-acetylmuramoyl-L-alanyl-D-glutamyl-meso-2,6-diaminopimelate synthetase (EC 6.3.2.13), encoded by WP_008505541.1.
- DTTP + D-Glucose 1-phosphate + H+ => DTDPglucose + Diphosphate in the cytosol. Glucose-1-phosphate thymidylyltransferase (EC 2.7.7.24), encoded by WP_008507440.1 or WP_008508292.1.
- DTDPglucose => DTDP-4-dehydro-6-deoxy-D-glucose + H2O in the cytosol. DTDPglucose 4,6-dehydratase (EC 4.2.1.46), encoded by WP_008505115.1 or WP_008506978.1 or WP_008508272.1 or WP_008508291.1 or WP_008512339.1.
- DTDP-4-dehydro-6-deoxy-D-glucose => DTDP-4-dehydro-6-deoxy-L-mannose in the cytosol. DTDP-4-dehydrorhamnose 3,5-epimerase (EC 5.1.3.13), encoded by WP_008508778.1.
- DTDP-4-dehydro-6-deoxy-L-mannose + H+ + NADPH => DTDP-L-rhamnose + NADP+ in the cytosol. DTDP-4-dehydrorhamnose reductase (EC 1.1.1.133), encoded by WP_008505709.1.
- D-Glucose 1-phosphate + H+ + UTP => Diphosphate + UDPglucose in the cytosol. UTP-glucose-1-phosphate uridylyltransferase (irreversible) (EC 2.7.7.9), encoded by WP_008505605.1.
- H2O + 2 NAD+ + UDPglucose => 3 H+ + 2 NADH + UDP-D-glucuronate in the cytosol. UDPglucose 6-dehydrogenase (EC 1.1.1.22), encoded by WP_008505118.1.
- D-Fructose 6-phosphate + L-Glutamine => D-Glucosamine 6-phosphate + L-Glutamate in the cytosol. Glutamine-fructose-6-phosphate transaminase (EC 2.6.1.16), encoded by WP_008508602.1.
- D-Glucosamine 1-phosphate <=> D-Glucosamine 6-phosphate in the cytosol. Phosphoglucosamine mutase (EC 5.4.2.10), no gene assigned.
- D-Glutamate <=> L-Glutamate in the cytosol. Glutamate racemase (EC 5.1.1.3), encoded by WP_008511426.1.
- H2O + 1D-myo-Inositol 1-phosphate => Myo-Inositol + Phosphate in the cytosol. Myo-inositol 1-phosphatase (EC 3.1.3.25), encoded by WP_008511801.1.
- H2O + Undecaprenyl diphosphate => H+ + Phosphate + Undecaprenyl phosphate in the cytosol. Undecaprenyl-diphosphatase, encoded by WP_008505078.1 or WP_008512487.1.
- Undecaprenyl phosphate + Uridine 5''-diphospho-{beta}-4-deoxy-4-amino-L-arabinose => Undecaprenyl phosphate-4-amino-4-deoxy-L-arabinose + UDP in the cytosol. Undecaprenyl phosphate 4-amino-4-deoxy L-arabinose synthase, encoded by WP_008512610.1.
- H2O + Undecaprenyl diphosphate => H+ + Phosphate + Undecaprenyl phosphate in the extracellular space. Undecaprenyl-diphosphatase (periplasm), encoded by WP_008505078.1.
- H2O + Undecaprenyl diphosphate => H+ + Phosphate + Undecaprenyl phosphate in the periplasm. Undecaprenyl-diphosphatase (periplasm), encoded by WP_008505078.1 or WP_008512487.1.
- UDPgalactose => UDP-D-galacto-1,4-furanose in the cytosol. UDPgalactopyranose mutase (EC 5.4.99.9), no gene assigned.
- GDP-D-mannose + H2O => GMP + 2 H+ + D-Mannose 1-phosphate in the cytosol. GDP-mannose phyrophosphatase (EC 3.6.1.21), encoded by WP_008513283.1.
- GDP + H+ + D-Mannose 1-phosphate => GDP-D-mannose + Phosphate in the cytosol. Mannose-1-phosphate guanylyltransferase (GDP) (EC 2.7.7.22), encoded by WP_008511635.1 or WP_008511774.1.

Genes: WP_008512849.1, WP_008509154.1, WP_008512879.1, WP_008507002.1, WP_008508384.1, WP_008512848.1, WP_008512854.1, WP_008512866.1, WP_008511889.1, WP_008508297.1, WP_008512912.1, WP_008508657.1, WP_008511390.1, WP_008511392.1, WP_008509969.1, WP_008510418.1, WP_008507440.1, WP_008508292.1, WP_008505605.1, WP_008513283.1, WP_008508602.1, WP_008511426.1, WP_008511635.1, WP_008511774.1, WP_008511801.1, WP_008505537.1, WP_008508778.1, WP_008505709.1, WP_008505115.1, WP_008506978.1, WP_008508272.1, WP_008508291.1, WP_008512339.1, WP_008505541.1, WP_008510656.1, WP_008505534.1, WP_008505536.1, WP_008505533.1, WP_008506743.1, WP_008505078.1, WP_008512487.1, WP_008505118.1, WP_008508152.1, WP_008512610.1